# DNA replication - Faecalibacterium taiwanense
KEGG pathway ftk03030
Organism: Faecalibacterium taiwanense (Prokaryotes > Bacteria > Clostridia > Faecalibacterium)
Derived from the reference map by orthology, which does not show that the pathway is active here.
Only part of this genome's gene assignments is listed here.
Class: Genetic Information Processing > Replication and repair

[Genes]
ligA (PXT33_008290): DNA ligase (NAD+) [K01972; EC 6.5.1.2]
dnaB (PXT33_006745): replicative DNA helicase [K02314; EC 5.6.2.3]
dnaG (PXT33_007070): DNA primase [K02316; EC 2.7.7.101]
polA (PXT33_005000): DNA polymerase I [K02335; EC 2.7.7.7]
dnaN (PXT33_000770): DNA polymerase III subunit beta [K02338; EC 2.7.7.7]
holA (PXT33_005820): DNA polymerase III subunit delta [K02340; EC 2.7.7.7]
dnaX (PXT33_007950): DNA polymerase III subunit gamma/tau [K02343; EC 2.7.7.7]
rnhA (PXT33_006720): ribonuclease HI [K03469; EC 3.1.26.4]
